Isopentenyl diphosphate biosynthesis via DXP pathway in Mucilaginibacter psychrotolerans

Class: Isoprenoid biosynthesis. Proteins placed by automatic annotation (unreviewed entries).

Sub-pathway: isopentenyl diphosphate from 1-deoxy-D-xylulose 5-phosphate
Step 1 of 6: 1-deoxy-D-xylulose-5-phosphate reductoisomerase (EC 1.1.1.267). Genes: dxr (E2R66_04170, A0A4Y8SLS0)
  2-C-methyl-D-erythritol 4-phosphate + NADP(+) = 1-deoxy-D-xylulose 5-phosphate + NADPH + H(+) [RHEA:13717]
Step 2 of 6: 2-C-methyl-D-erythritol 4-phosphate cytidylyltransferase (EC 2.7.7.60). Genes: ispD (E2R66_17420, A0A4Y8SBQ1)
  2-C-methyl-D-erythritol 4-phosphate + CTP + H(+) = 4-CDP-2-C-methyl-D-erythritol + diphosphate [RHEA:13429]
Step 3 of 6: 4-(cytidine 5'-diphospho)-2-C-methyl-D-erythritol kinase (EC 2.7.1.148). Genes: ispE (E2R66_17125, A0A4Y8SBG1)
  4-CDP-2-C-methyl-D-erythritol + ATP = 4-CDP-2-C-methyl-D-erythritol 2-phosphate + ADP + H(+) [RHEA:18437]
Step 4 of 6: 2-C-methyl-D-erythritol 2,4-cyclodiphosphate synthase (EC 4.6.1.12). Genes: ispF (E2R66_09805, A0A4Y8SII0)
  4-CDP-2-C-methyl-D-erythritol 2-phosphate = 2-C-methyl-D-erythritol 2,4-cyclic diphosphate + CMP [RHEA:23864]
Step 5 of 6: (E)-4-hydroxy-3-methylbut-2-enyl-diphosphate synthase (flavodoxin) (EC 1.17.7.3). Genes: ispG (E2R66_13925, A0A4Y8SD70)
  (2E)-4-hydroxy-3-methylbut-2-enyl diphosphate + oxidized [flavodoxin] + H2O + 2 H(+) = 2-C-methyl-D-erythritol 2,4-cyclic diphosphate + reduced [flavodoxin] [RHEA:43604]
